Alpha-ribazole biosynthesis in Pseudazoarcus pumilus

Class: Nucleoside biosynthesis. Proteins placed by automatic annotation (unreviewed entries).

Sub-pathway: alpha-ribazole from 5,6-dimethylbenzimidazole
Step 1 of 2: nicotinate-nucleotide--dimethylbenzimidazole phosphoribosyltransferase (EC 2.4.2.21). Genes: C0099_12505 (A0A2I6S8U4)
  5,6-dimethylbenzimidazole + nicotinate beta-D-ribonucleotide = alpha-ribazole 5'-phosphate + nicotinate + H(+) [RHEA:11196]
